Glycolysis / Gluconeogenesis in Tepidimonas taiwanensis VT154 175
Subsystem of EMBL GEMs Tepidimonas taiwanensis VT154 175, a genome-scale metabolic model of Tepidimonas taiwanensis VT154 175. It holds 14 reactions and 21 genes.
The model file names no subsystems; reactions are grouped by the subsystem or pathway that their identifiers have in BiGG, VMH, KEGG or MetaCyc, so a group may be only a fragment of its pathway.

reaction | equation | compartment | EC | gene rule | PMID
Enolase | D-Glycerate 2-phosphate ⇌ H2O + Phosphoenolpyruvate | cytosol | 4.2.1.11 | WP_043699044.1 | -
Pyruvate kinase | ADP + H+ + Phosphoenolpyruvate → ATP + Pyruvate | cytosol | 2.7.1.40 | WP_043699262.1 or WP_043703750.1 | -
Pyruvate dehydrogenase | CoA + NAD+ + Pyruvate → Acetyl-CoA + CO2 + NADH | cytosol | 2.3.1.12 | (WP_043702530.1 and WP_043703519.1 and WP_043703520.1) or (WP_043703517.1 and WP_043703519.1 and WP_043703520.1) | -
Phosphoenolpyruvate synthase | ATP + H2O + Pyruvate → AMP + 2 H+ + Phosphoenolpyruvate + Phosphate | cytosol | 2.7.9.2 | WP_043701900.1 | -
Hexokinase (D-glucose:ATP) | ATP + D-Glucose → ADP + D-Glucose 6-phosphate + H+ | cytosol | 2.7.1.2 | WP_043700269.1 or WP_052231511.1 | -
Glucose-6-phosphate isomerase | D-Glucose 6-phosphate ⇌ D-Fructose 6-phosphate | cytosol | 5.3.1.9 | WP_052231506.1 | -
Phosphofructokinase | ATP + D-Fructose 6-phosphate → ADP + D-Fructose 1,6-bisphosphate + H+ | cytosol | 2.7.1.11 | WP_043702432.1 | -
Fructose-bisphosphate aldolase | D-Fructose 1,6-bisphosphate ⇌ Dihydroxyacetone phosphate + Glyceraldehyde 3-phosphate | cytosol | 4.1.2.13 | WP_043699275.1 or WP_043703011.1 | -
Triose-phosphate isomerase | Dihydroxyacetone phosphate ⇌ Glyceraldehyde 3-phosphate | cytosol | 5.3.1.1 | WP_043699166.1 | -
Glyceraldehyde-3-phosphate dehydrogenase | Glyceraldehyde 3-phosphate + NAD+ + Phosphate ⇌ 3-Phospho-D-glyceroyl phosphate + H+ + NADH | cytosol | 1.2.1.59 | WP_043703007.1 | -
Phosphoglycerate kinase | 3-Phospho-D-glycerate + ATP ⇌ 3-Phospho-D-glyceroyl phosphate + ADP | cytosol | 2.7.2.3 | WP_043703009.1 | -
Fructose-bisphosphatase | D-Fructose 1,6-bisphosphate + H2O → D-Fructose 6-phosphate + Phosphate | cytosol | 3.1.3.11 | WP_043701272.1 | -
PEPCK re | GTP + Oxaloacetate → CO2 + GDP + Phosphoenolpyruvate | cytosol | 4.1.1.32 | WP_043702392.1 | -
Phosphoglycerate mutase | D-Glycerate 2-phosphate ⇌ 3-Phospho-D-glycerate | cytosol | 5.4.2.12 | WP_043700543.1 or WP_082007605.1 | -